Tricarboxylic acid cycle in candidate division MSBL1 archaeon SCGC-AAA259B11

Class: Carbohydrate metabolism. Proteins placed by automatic annotation (unreviewed entries).

Sub-pathway: succinate from succinyl-CoA (ligase route)
Step 1 of 1: succinate--CoA ligase (ADP-forming) (EC 6.2.1.5); succinate--CoA ligase (GDP-forming) (EC 6.2.1.4). Genes: sucD (AKJ61_01065, A0A133U7W0), sucC (AKJ61_01060, A0A133U7W1)
  succinate + ATP + CoA = succinyl-CoA + ADP + phosphate [RHEA:17661]
  GTP + succinate + CoA = succinyl-CoA + GDP + phosphate [RHEA:22120]
